AGORA2 Prevotella amnii DNF00307: Peptide metabolism
Organism: Prevotella amnii DNF00307
18 reactions and 3 genes.
Reactions are grouped by the subsystem they have in other AGORA2 strains.

reaction | equation | compartment | EC | gene rule | PMID
ALAASP1c: Hydrolysis of L-alanyl-L-aspartate | L-alanyl-L-aspartate + H2O ⇌ L-alanine + L-aspartate | cytoplasm | 3.4.11.23 | HMPREF1860_RS06425 or HMPREF1860_RS01285 or HMPREF1860_RS02700 | -
ALAGLN1c: Hydrolysis of L-alanyl-L-glutamine | L-alanyl-L-glutamine + H2O ⇌ L-alanine + L-glutamine | cytoplasm | 3.4.11.23 | HMPREF1860_RS06425 or HMPREF1860_RS01285 or HMPREF1860_RS02700 | -
ALAGLU1c: Hydrolysis of L-alanyl-L-glutamate | L-alanyl-L-glutamate + H2O ⇌ L-alanine + L-glutamate | cytoplasm | 3.4.11.23 | HMPREF1860_RS06425 or HMPREF1860_RS02700 or HMPREF1860_RS01285 | -
ALAGLY1c: Hydrolysis of L-alanylglycine | L-alanylglycine + H2O ⇌ L-alanine + Glycine | cytoplasm | 3.4.11.23 | HMPREF1860_RS06425 or HMPREF1860_RS02700 or HMPREF1860_RS01285 | -
ALAHIS1c: Hydrolysis of L-alanyl-L-histidine | L-alanyl-L-histidine + H2O ⇌ L-alanine + L-histidine | cytoplasm | 3.4.11.23 | HMPREF1860_RS06425 or HMPREF1860_RS01285 or HMPREF1860_RS02700 | -
ALALEU1c: Hydrolysis of L-alanyl-L-leucine | L-alanyl-L-leucine + H2O ⇌ L-alanine + L-leucine | cytoplasm | 3.4.11.23 | HMPREF1860_RS06425 or HMPREF1860_RS01285 or HMPREF1860_RS02700 | -
ALATHR1c: Hydrolysis of L-alanyl-L-threonine | L-alanyl-L-threonine + H2O ⇌ L-alanine + L-threonine | cytoplasm | 3.4.11.23 | HMPREF1860_RS06425 or HMPREF1860_RS02700 or HMPREF1860_RS01285 | -
METALA1c: Hydrolysis of L-methionyl-L-alanine | H2O + L-methionyl-L-alanine ⇌ L-alanine + L-methionine | cytoplasm | 3.4.11.23 | HMPREF1860_RS06425 or HMPREF1860_RS01285 or HMPREF1860_RS02700 | -
GLYMET1c: Hydrolysis of Glycyl-L-methionine | Glycyl-L-methionine + H2O ⇌ Glycine + L-methionine | cytoplasm | 3.4.11.23 | HMPREF1860_RS06425 or HMPREF1860_RS02700 or HMPREF1860_RS01285 | -
GLYASN1c: Hydrolysis of Glycyl-L-asparagine | Glycyl-L-asparagine + H2O ⇌ L-asparagine + Glycine | cytoplasm | 3.4.11.23 | HMPREF1860_RS06425 or HMPREF1860_RS01285 or HMPREF1860_RS02700 | -
GLYASP1c: Hydrolysis of Glycyl-L-aspartate | Glycyl-L-aspartate + H2O ⇌ L-aspartate + Glycine | cytoplasm | 3.4.11.23 | HMPREF1860_RS06425 or HMPREF1860_RS01285 or HMPREF1860_RS02700 | -
GLYGLN1c: Hydrolysis of Glycyl-L-glutamine | Glycyl-L-glutamine + H2O ⇌ L-glutamine + Glycine | cytoplasm | 3.4.11.23 | HMPREF1860_RS06425 or HMPREF1860_RS01285 or HMPREF1860_RS02700 | -
GLYGLU1c: Hydrolysis of Glycyl-L-glutamate | Glycyl-L-glutamate + H2O ⇌ L-glutamate + Glycine | cytoplasm | 3.4.11.23 | HMPREF1860_RS06425 or HMPREF1860_RS02700 or HMPREF1860_RS01285 | -
GLYLEUHYDROc: Hydrolysis of Glycylleucine | Glycylleucine + H2O ⇌ Glycine + L-leucine | cytoplasm | 3.4.11.2 | HMPREF1860_RS06425 or HMPREF1860_RS02700 or HMPREF1860_RS01285 | -
GLYPHEHYc: Hydrolysis of Glycylphenylalanine | Glycylphenylalanine + H2O ⇌ Glycine + L-phenylalanine | cytoplasm | 3.4.11.2 | HMPREF1860_RS06425 or HMPREF1860_RS01285 or HMPREF1860_RS02700 | -
GLYPROPRO1c: Hydrolysis of Prolylglycine | Glycylproline + H2O ⇌ Glycine + L-proline | cytoplasm | 3.4.13.18 | HMPREF1860_RS06425 or HMPREF1860_RS01285 or HMPREF1860_RS02700 | -
GLYTYR1c: Hydrolysis of Glycyl-L-tyrosine | Glycyl-L-tyrosine + H2O ⇌ Glycine + L-tyrosine | cytoplasm | 3.4.11.23 | HMPREF1860_RS06425 or HMPREF1860_RS02700 or HMPREF1860_RS01285 | -
AMPTASEGC: Gly-Cys aminopeptidase | Gly-Cys + H2O → L-cysteine + Glycine | cytoplasm | - | HMPREF1860_RS06425 or HMPREF1860_RS02700 or HMPREF1860_RS01285 | -

Genes: HMPREF1860_RS06425, HMPREF1860_RS01285, HMPREF1860_RS02700